One subsystem of EMBL GEMs Petrotoga mobilis SJ95, a genome-scale metabolic model of Petrotoga mobilis SJ95: 32 reactions and 7 genes.
The model file names no subsystems; reactions are grouped by the subsystem or pathway that their identifiers have in BiGG, VMH, KEGG or MetaCyc, so a group may be only a fragment of its pathway.

1. Acyl-CoA dehydrogenase (dodecanoyl-CoA), EC 1.3.99.3
   Dodecanoyl-CoA (n-C12:0CoA) + FAD => Trans-Dodec-2-enoyl-CoA + FADH2  (cytosol)

2. 3-hydroxyacyl-CoA dehydratase (3-hydroxydodecanoyl-CoA), EC 4.2.1.74
   (S)-3-Hydroxydodecanoyl-CoA <=> Trans-Dodec-2-enoyl-CoA + H2O  (cytosol)

3. 3-cis-2-trans-enoyl-CoA isomerase, EC 5.3.3.8
   Tetradecenoyl-CoA (n-C14:1CoA) <=> Trans-Tetradec-2-enoyl-CoA  (cytosol)
   Genes: WP_012208524.1

4. 3-hydroxyacyl-CoA dehydratase (3-hydroxytetradecanoyl-CoA), EC 4.2.1.74
   (S)-3-Hydroxytetradecanoyl-CoA <=> H2O + Trans-Tetradec-2-enoyl-CoA  (cytosol)

5. 3-cis-2-trans-enoyl-CoA isomerase, EC 5.3.3.8
   Hexadecenoyl-CoA (n-C16:1CoA) <=> Trans-Hexadec-2-enoyl-CoA  (cytosol)
   Genes: WP_012208524.1

6. 3-cis-2-trans-enoyl-CoA isomerase, EC 5.3.3.8
   Octadecenoyl-CoA (n-C18:1CoA) <=> Trans-Octadec-2-enoyl-CoA  (cytosol)
   Genes: WP_012208524.1

7. 3-hydroxyacyl-CoA dehydrogenase (3-oxododecanoyl-CoA), EC 1.1.1.35
   (S)-3-Hydroxydodecanoyl-CoA + NAD+ => 3-Oxododecanoyl-CoA + H+ + NADH  (cytosol)
   Genes: WP_012208524.1

8. Acetyl-CoA C-acyltransferase (decanoyl-CoA) (r), EC 2.3.1.9
   3-Oxododecanoyl-CoA + CoA => Acetyl-CoA + Decanoyl-CoA (n-C10:0CoA)  (cytosol)
   Genes: WP_012208353.1

9. Acetyl-CoA C-acetyltransferase, EC 2.3.1.9
   2 Acetyl-CoA <=> Acetoacetyl-CoA + CoA  (cytosol)
   Genes: WP_012208353.1

10. 3-hydroxyacyl-CoA dehydrogenase (acetoacetyl-CoA), EC 1.1.1.35
   Acetoacetyl-CoA + H+ + NADH <=> (S)-3-Hydroxybutanoyl-CoA + NAD+  (cytosol)

11. 3-hydroxyacyl-CoA dehydrogenase (acetoacetyl-CoA), EC 1.1.1.35
   (S)-3-Hydroxybutanoyl-CoA + NAD+ => Acetoacetyl-CoA + H+ + NADH  (cytosol)
   Genes: WP_012208524.1

12. Acetyl-CoA C-acyltransferase (butanoyl-CoA) (r), EC 2.3.1.9
   Acetyl-CoA + Butanoyl-CoA <=> 3-Oxohexanoyl-CoA + CoA  (cytosol)
   Genes: WP_012208353.1

13. 3-hydroxyacyl-CoA dehydrogenase (3-oxohexanoyl-CoA), EC 1.1.1.35
   3-Oxohexanoyl-CoA + H+ + NADH <=> (S)-3-Hydroxyhexanoyl-CoA + NAD+  (cytosol)

14. 3-hydroxyacyl-CoA dehydrogenase (3-oxohexanoyl-CoA), EC 1.1.1.35
   (S)-3-Hydroxyhexanoyl-CoA + NAD+ => 3-Oxohexanoyl-CoA + H+ + NADH  (cytosol)
   Genes: WP_012208524.1

15. Acetyl-CoA C-acyltransferase (hexanoyl-CoA) (r), EC 2.3.1.9
   Acetyl-CoA + Hexanoyl-CoA (n-C6:0CoA) <=> 3-Oxooctanoyl-CoA + CoA  (cytosol)
   Genes: WP_012208353.1

16. 3-hydroxyacyl-CoA dehydrogenase (3-oxooctanoyl-CoA), EC 1.1.1.35
   3-Oxooctanoyl-CoA + H+ + NADH <=> (S)-3-Hydroxyoctanoyl-CoA + NAD+  (cytosol)

17. 3-hydroxyacyl-CoA dehydrogenase (3-oxooctanoyl-CoA), EC 1.1.1.35
   (S)-3-Hydroxyoctanoyl-CoA + NAD+ => 3-Oxooctanoyl-CoA + H+ + NADH  (cytosol)
   Genes: WP_012208524.1

18. Acetyl-CoA C-acyltransferase (octanoyl-CoA) (r), EC 2.3.1.9
   Acetyl-CoA + Octanoyl-CoA (n-C8:0CoA) <=> 3-Oxodecanoyl-CoA + CoA  (cytosol)
   Genes: WP_012208353.1

19. 3-hydroxyacyl-CoA dehydrogenase (3-oxodecanoyl-CoA), EC 1.1.1.35
   3-Oxodecanoyl-CoA + H+ + NADH <=> (S)-3-Hydroxydecanoyl-CoA + NAD+  (cytosol)

20. 3-hydroxyacyl-CoA dehydrogenase (3-oxodecanoyl-CoA), EC 1.1.1.35
   (S)-3-Hydroxydecanoyl-CoA + NAD+ => 3-Oxodecanoyl-CoA + H+ + NADH  (cytosol)
   Genes: WP_012208524.1

21. Acetyl-CoA C-acyltransferase (dodecanoyl-CoA) (r), EC 2.3.1.9
   Acetyl-CoA + Dodecanoyl-CoA (n-C12:0CoA) <=> 3-Oxotetradecanoyl-CoA + CoA  (cytosol)
   Genes: WP_012208353.1

22. Acetyl-CoA C-acyltransferase (tetradecanoyl-CoA) (r), EC 2.3.1.9
   Acetyl-CoA + Tetradecanoyl-CoA (n-C14:0CoA) <=> 3-Oxohexadecanoyl-CoA + CoA  (cytosol)
   Genes: WP_012208353.1

23. 3-hydroxyacyl-CoA dehydrogenase (3-oxohexadecanoyl-CoA), EC 1.1.1.35
   3-Oxohexadecanoyl-CoA + H+ + NADH <=> (S)-3-Hydroxyhexadecanoyl-CoA + NAD+  (cytosol)

24. 3-hydroxyacyl-CoA dehydrogenase (3-oxohexadecanoyl-CoA), EC 1.1.1.35
   (S)-3-Hydroxyhexadecanoyl-CoA + NAD+ => 3-Oxohexadecanoyl-CoA + H+ + NADH  (cytosol)
   Genes: WP_012208524.1

25. Acetyl-CoA acyltransferase (hexadecanoyl-CoA), (r)
   3-Oxooctadecanoyl-CoA + CoA <=> Acetyl-CoA + Palmitoyl-CoA (n-C16:0CoA)  (cytosol)
   Genes: WP_012208353.1

26. Acetyl-CoA carboxylase, EC 6.4.1.2
   Acetyl-CoA + ATP + Bicarbonate => ADP + H+ + Malonyl-CoA + Phosphate  (cytosol)
   Genes: WP_012208391.1 and WP_012208393.1

27. Malonyl-CoA-ACP transacylase, EC 2.3.1.86
   Acyl carrier protein + Malonyl-CoA <=> CoA + Malonyl-[acyl-carrier protein]  (cytosol)
   Genes: WP_012208858.1

28. Beta-ketoacyl-ACP synthase, EC 2.3.1.86
   Acetyl-ACP + H+ + Malonyl-[acyl-carrier protein] => Acyl carrier protein + Acetoacetyl-ACP + CO2  (cytosol)
   Genes: WP_012208862.1

29. Acetyl-CoA ACP transacylase, EC 2.3.1.86
   Acyl carrier protein + Acetyl-CoA <=> Acetyl-ACP + CoA  (cytosol)
   Genes: WP_012208356.1 or WP_012208862.1

30. 3-hydroxyacyl-CoA dehydrogenase (3-oxotetradecanoyl-CoA), EC 1.1.1.35
   (S)-3-Hydroxytetradecanoyl-CoA + NAD+ => 3-Oxotetradecanoyl-CoA + H+ + NADH  (cytosol)
   Genes: WP_012208524.1

31. 3-hydroxyacyl-CoA dehydrogenase (3-oxooctadecanoyl-CoA), peroxisomal, EC 1.1.1.35
   3-Oxooctadecanoyl-CoA + H+ + NADH <=> (S)-3-Hydroxyoctadecanoyl-CoA + NAD+  (cytosol)

32. 3-hydroxyacyl-CoA dehydrogenase (3-oxooctadecanoyl-CoA), EC 1.1.1.35
   (S)-3-Hydroxyoctadecanoyl-CoA + NAD+ => 3-Oxooctadecanoyl-CoA + H+ + NADH  (cytosol)
   Genes: WP_012208524.1

Subsystem: Membrane Lipid Metabolism